D-alanine biosynthesis in Crinalium epipsammum PCC 9333

Class: Amino-acid biosynthesis. Proteins placed by automatic annotation (unreviewed entries).

Sub-pathway: D-alanine from L-alanine
Step 1 of 1: alanine racemase (EC 5.1.1.1). Genes: Cri9333_3744 (K9W2Z1)
  L-alanine = D-alanine [RHEA:20249]
